S-adenosyl-L-methionine biosynthesis in Nostoc flagelliforme CCNUN1

Class: Amino-acid biosynthesis. Proteins placed by automatic annotation (unreviewed entries).

Sub-pathway: S-adenosyl-L-methionine from L-methionine
Step 1 of 1: methionine adenosyltransferase (EC 2.5.1.6). Genes: metK (COO91_04662, A0A2K8STE3)
  L-methionine + ATP + H2O = S-adenosyl-L-methionine + phosphate + diphosphate [RHEA:21080]
